GDP-L-fucose biosynthesis via de novo pathway in Thioalkalivibrio sulfidiphilus HL-EbGr7

Class: Nucleotide-sugar biosynthesis. Proteins placed by automatic annotation (unreviewed entries).

Sub-pathway: GDP-L-fucose from GDP-alpha-D-mannose
Step 2 of 2: GDP-L-fucose synthase (EC 1.1.1.271). Genes: fcl (Tgr7_2092, B8GTS8)
  GDP-beta-L-fucose + NADP(+) = GDP-4-dehydro-alpha-D-rhamnose + NADPH + H(+) [RHEA:18885]
